RNA Polymerase II Transcription Initiation

Organism: Canis familiaris
Source: Reactome R-CFA-75953; GO: transcription initiation at RNA polymerase II promoter (GO:0006367)

Inferred computationally, by protein orthology, from the curated human pathway; names of forms and residue numbers follow that pathway's proteins.

PMID: 9405375, 7601352, 3667620, 11784853, 8612591

Part of: RNA Polymerase II Transcription Initiation And Promoter Clearance

Steps in order:

Reaction 1: NTP Binds Active Site of RNA Polymerase II
Equation: pol II open pre-initiation complex + 2 NTP(4-) → Pol II initiation complex
Compartment: nucleoplasm
Where:
  pol II open pre-initiation complex = complex of TFIIA, TFIID, RNA Polymerase II (unphosphorylated):TFIIF complex, TFIIH, TFIIE, GTF2B, Open DNA -10 to +2 containing RNA Polymerase II promoter
  TFIIA = complex of GTF2A1(275-376), GTF2A2, GTF2A1(1-274)
  TFIID = complex of TAF4, TAF1, TBP, Ghost homologue of TAF13, TAF12, TAF3, TAF5, TAF15, TAF9B, TAF8, TAF9, TAF4B, TAF11, TAF2, TAF7,TAF7L, TAF6, TAF10
  TAF7,TAF7L = any of TAF7, TAF7L
  RNA Polymerase II (unphosphorylated):TFIIF complex = complex of TFIIF, RNA Polymerase II holoenzyme complex (unphosphorylated)
  TFIIF = complex of GTF2F2, GTF2F1
  RNA Polymerase II holoenzyme complex (unphosphorylated) = complex of POLR2H, A0A8I3MSU0, POLR2L, POLR2G, POLR2C, POLR2J, POLR2E, POLR2I, POLR2D, POLR2B, Ghost homologue of POLR2F, POLR2A
  TFIIH = complex of LOC478089, GTF2H5, GTF2H4, ERCC2, ERCC3, GTF2H1, GTF2H3, CAK
  CAK = complex of Ghost homologue of CDK7, CCNH, MNAT1
  TFIIE = complex of GTF2E1 (LOC119864634), GTF2E2
  NTP(4-) = nucleoside 5'-triphoshate(4-)
  Pol II initiation complex = complex of TFIIA, TFIID, template DNA opened from -10 to +2, with first nucleotide base-paired at 5'-end, TFIIE, RNA Polymearse II:NTP:TFIIF complex, GTF2B
  RNA Polymearse II:NTP:TFIIF complex = complex of RNA Polymerase II (unphosphorylated):TFIIF complex, TFIIH, NTP(4-)
PMID: 9405375
Follows, from another pathway: RNA Polymerase II Promoter Opening: First Transition (in RNA Polymerase II Transcription Initiation And Promoter Clearance)
Leads to: step 2

Reaction 2: Nucleophillic Attack by 3'-hydroxyl Oxygen of nascent transcript on the Alpha Phosphate of NTP
Equation: Pol II initiation complex → Pol II Initiation complex with phosphodiester-PPi intermediate
Compartment: nucleoplasm
Where:
  Pol II Initiation complex with phosphodiester-PPi intermediate = complex of TFIIA, TFIID, Template DNA hybrid with phosphodiester-PPi intermediate, RNA Polymerase II (unphosphorylated):TFIIF complex, TFIIH, TFIIE, GTF2B
PMID: 9405375
Leads to: step 3

Reaction 3: Newly Formed Phosphodiester Bond Stabilized and PPi Released
Equation: Pol II Initiation complex with phosphodiester-PPi intermediate → pol II transcription complex + PPi
Compartment: nucleoplasm
Where:
  pol II transcription complex = complex of TFIIA, TFIID, template DNA with first transcript dinucleotide, opened to +8 position, RNA Polymerase II (unphosphorylated):TFIIF complex, TFIIH, TFIIE, GTF2B
PMID: 9405375
Leads on, in another pathway, to: Addition of the third nucleotide on the nascent transcript (in RNA Polymerase II Promoter Escape); Abortive initiation after formation of the first phosphodiester bond (in RNA Polymerase II Pre-transcription Events); Unwinding DNA for the nascent transcript (in RNA Polymerase II Promoter Escape)

Genes (44): A0A8I3MSU0, CCNH, ERCC2, ERCC3, GTF2A1, GTF2A2, GTF2B, GTF2E2, GTF2F1, GTF2F2, GTF2H1, GTF2H3, GTF2H4, GTF2H5, LOC119864634, LOC478089, MNAT1, POLR2A, POLR2B, POLR2C, POLR2D, POLR2E, POLR2G, POLR2H, POLR2I, POLR2J, POLR2L, TAF1, TAF10, TAF11, TAF12, TAF15, TAF2, TAF3, TAF4, TAF4B, TAF5, TAF6, TAF7, TAF7L, TAF8, TAF9, TAF9B, TBP